Molybdopterin biosynthesis in Xanthobacter tagetidis

Class: Cofactor biosynthesis. Proteins placed by automatic annotation (unreviewed entries).

Member: molybdopterin synthase (EC 2.8.1.12). Genes: D9R14_06780 (A0A3L7AHT7)
  2 [molybdopterin-synthase sulfur-carrier protein]-C-terminal-Gly-aminoethanethioate + cyclic pyranopterin phosphate + H2O = molybdopterin + 2 [molybdopterin-synthase sulfur-carrier protein]-C-terminal Gly-Gly + 2 H(+) [RHEA:26333]
Member: molybdopterin adenylyltransferase (EC 2.7.7.75). Genes: D9R14_10210 (A0A3L7AF38)
  molybdopterin + ATP + H(+) = adenylyl-molybdopterin + diphosphate [RHEA:31331]
Member: molybdopterin molybdotransferase (EC 2.10.1.1). Genes: D9R14_12990 (A0A3L7AE68)
  adenylyl-molybdopterin + molybdate = Mo-molybdopterin + AMP + H(+) [RHEA:35047]
Member: GTP 3',8-cyclase (EC 4.1.99.22). Genes: moaA (D9R14_08575, A0A3L7AJG4)
  GTP + AH2 + S-adenosyl-L-methionine = (8S)-3',8-cyclo-7,8-dihydroguanosine 5'-triphosphate + 5'-deoxyadenosine + L-methionine + A + H(+) [RHEA:49576]
Member: cyclic pyranopterin monophosphate synthase (EC 4.6.1.17). Genes: moaC (D9R14_12985, A0A3L7AE87)
  (8S)-3',8-cyclo-7,8-dihydroguanosine 5'-triphosphate = cyclic pyranopterin phosphate + diphosphate [RHEA:49580]
